RNA processing > RNA 3'-end processing > mRNA polyadenylation
Oropetium thomaeum, MapMan bin assignment (PLAZA 5.0)

Identifier: 16.3.1
Parent bin: RNA processing > RNA 3'-end processing
Child terms with annotated genes: RNA processing > RNA 3'-end processing > mRNA polyadenylation > poly(A) RNA polymerase activity (10); RNA processing > RNA 3'-end processing > mRNA polyadenylation > Cleavage and Polyadenylation Specificity Factor (CPSF) complex (11); RNA processing > RNA 3'-end processing > mRNA polyadenylation > Cleavage Stimulatory Factor (CstF) complex (3); RNA processing > RNA 3'-end processing > mRNA polyadenylation > Cleavage Factor I (CF-Im) complex (3); RNA processing > RNA 3'-end processing > mRNA polyadenylation > Cleavage Factor II (CF-IIm) complex (3)

RNA processing > RNA 3'-end processing > mRNA polyadenylation > poly(A) RNA polymerase activity (10):
Ot_Chr5_g14078, Ot_Chr4_gn35032, Ot_Chr6_g01516, Ot_Chr2_gn32516, Ot_Chr1_g04268, Ot_Chr7_g10158, Ot_Chr2_g17640, Ot_Chr7_g13184, Ot_Chr1_g18959, Ot_Chr1_g20066

RNA processing > RNA 3'-end processing > mRNA polyadenylation > Cleavage and Polyadenylation Specificity Factor (CPSF) complex (11):
Ot_Chr1_g25828, Ot_Chr2_g06015, Ot_Chr2_g06327, Ot_Chr2_g10851, Ot_Chr2_g15590, Ot_Chr3_g11513, Ot_Chr3_gn34414, Ot_Chr4_g07410, Ot_Chr4_g23564, Ot_Chr6_g26186, Ot_Chr7_g10117

RNA processing > RNA 3'-end processing > mRNA polyadenylation > Cleavage Stimulatory Factor (CstF) complex (3):
Ot_Chr3_g19428, Ot_Chr4_gn35427, Ot_Chr5_g03538

RNA processing > RNA 3'-end processing > mRNA polyadenylation > Cleavage Factor I (CF-Im) complex (3):
Ot_Chr3_g26363, Ot_Chr9_g02368, Ot_Chr9_g20329

RNA processing > RNA 3'-end processing > mRNA polyadenylation > Cleavage Factor II (CF-IIm) complex (3):
Ot_Chr1_g18902 Ot_Chr2_g06352 Ot_Chr9_g14063
